Prephenate biosynthesis in Methylotenera mobilis JLW8

Class: Metabolic intermediate biosynthesis. Proteins placed by automatic annotation (unreviewed entries).

Sub-pathway: prephenate from chorismate
Step 1 of 1: chorismate mutase (EC 5.4.99.5); prephenate dehydratase (EC 4.2.1.51). Genes: Mmol_0991 (C6WVF1)
  chorismate = prephenate [RHEA:13897]
  prephenate + H(+) = 3-phenylpyruvate + CO2 + H2O [RHEA:21648]
